One subsystem of EMBL GEMs Methyloceanibacter caenitepidi Gela4, a genome-scale metabolic model of Methyloceanibacter caenitepidi Gela4: 4 reactions and 5 genes.
The model file names no subsystems; reactions are grouped by the subsystem or pathway that their identifiers have in BiGG, VMH, KEGG or MetaCyc, so a group may be only a fragment of its pathway.

- Dihydroxyacetone phosphate -> Methylglyoxal + Phosphate in the cytosol. Methylglyoxal synthase (EC 4.2.3.3), encoded by WP_082025380.1 (can also be spontaneous).
- H+ + Methylglyoxal + NADPH -> Acetol + NADP+ in the cytosol. Aldose reductase (methylglyoxal) (EC 1.1.1.-), encoded by WP_045363690.1.
- Reduced glutathione + Methylglyoxal -> (R)-S-Lactoylglutathione in the cytosol. Lactoylglutathione lyase (EC 4.4.1.5), encoded by WP_045367019.1.
- H2O + (R)-S-Lactoylglutathione -> Reduced glutathione + H+ + D-Lactate in the cytosol. Hydroxyacylglutathione hydrolase (EC 3.1.2.6), encoded by WP_045365316.1 or WP_082025520.1.

Subsystem: Methylglyoxal Metabolism